Organism: Vibrio halioticoli NBRC 102217. Proteins placed by automatic annotation (unreviewed entries).

Member: N-acetylmuramic acid 6-phosphate etherase (EC 4.2.1.126). Genes: murQ (VHA01S_035_00020, V5FEP2)
  N-acetyl-D-muramate 6-phosphate + H2O = N-acetyl-D-glucosamine 6-phosphate + (R)-lactate [RHEA:26410]

Pathway: N-acetylmuramate degradation (amino-sugar metabolism) in Vibrio halioticoli NBRC 102217.
